Phenylalanine metabolism - Uncultured Sphingopyxis sp. UC10
KEGG pathway sphu00360
Organism: Uncultured Sphingopyxis sp. UC10 (Prokaryotes > Bacteria > Alphaproteobacteria > Sphingopyxis)
Genes are placed on KEGG's reference pathway by orthology. The organism may not use every step.
Class: Metabolism > Amino acid metabolism

## Reactions
  trans-Cinnamate => cis-3-(3-Carboxyethenyl)-3,5-cyclohexadiene-1,2-diol. trans-Cinnamate + Oxygen + NADH + H+ <=> cis-3-(3-Carboxyethenyl)-3,5-cyclohexadiene-1,2-diol + NAD+ (R06783, EC 1.14.12.19). Catalysed by 3-phenylpropionate/trans-cinnamate dioxygenase ferredoxin reductase component: fdr (SPPYR_0680), fdr (SPPYR_1398), fdr (SPPYR_0815).
  2-Hydroxy-2,4-pentadienoate => 4-Hydroxy-2-oxopentanoate. 2-Hydroxy-2,4-pentadienoate + H2O <=> 4-Hydroxy-2-oxopentanoate (R02601, EC 4.2.1.80). Catalysed by 2-keto-4-pentenoate hydratase: SPPYR_0949, SPPYR_3511.
  4-Hydroxy-2-oxopentanoate => Acetaldehyde. Acetaldehyde + Pyruvate <=> 4-Hydroxy-2-oxopentanoate (R00750, EC 4.1.3.39). Catalysed by 4-hydroxy 2-oxovalerate aldolase: mhpE (SPPYR_1439).
  Acetaldehyde <=> Acetyl-CoA. Acetaldehyde + CoA + NAD+ <=> Acetyl-CoA + NADH + H+ (R00228, EC 1.2.1.10). Catalysed by acetaldehyde dehydrogenase: mhpF (SPPYR_1438).
  2-(1,2-Epoxy-1,2-dihydrophenyl)acetyl-CoA <=> 2-Oxepin-2(3H)-ylideneacetyl-CoA (R09837, EC 5.3.3.18). Catalysed by 2-(1,2-epoxy-1,2-dihydrophenyl)acetyl-CoA isomerase: fadB (SPPYR_1351), SPPYR_1911.
  3-Oxo-5,6-dehydrosuberyl-CoA => 5-Carboxy-2-pentenoyl-CoA. 3-Oxo-5,6-dehydrosuberyl-CoA + CoA <=> 5-Carboxy-2-pentenoyl-CoA + Acetyl-CoA (R09839, EC 2.3.1.223). Catalysed by 2-(1,2-epoxy-1,2-dihydrophenyl)acetyl-CoA isomerase: fadB, SPPYR_1911.
  5-Carboxy-2-pentenoyl-CoA => (3S)-3-Hydroxyadipyl-CoA. 5-Carboxy-2-pentenoyl-CoA + H2O <=> (3S)-3-Hydroxyadipyl-CoA (R06942, EC 4.2.1.17). Catalysed by enoyl-CoA hydratase: paaF (SPPYR_3500).
  (3S)-3-Hydroxyadipyl-CoA => 3-Oxoadipyl-CoA. (3S)-3-Hydroxyadipyl-CoA + NAD+ <=> 3-Oxoadipyl-CoA + NADH + H+ (R06941, EC 1.1.1.157). Catalysed by 3-hydroxybutyryl-CoA dehydrogenase: hbdA (SPPYR_3475).
  Phenylpropanoate => cis-3-(Carboxy-ethyl)-3,5-cyclo-hexadiene-1,2-diol. Phenylpropanoate + Oxygen + NADH + H+ <=> cis-3-(Carboxy-ethyl)-3,5-cyclo-hexadiene-1,2-diol + NAD+ (R06782, EC 1.14.12.19). Catalysed by 3-phenylpropionate/trans-cinnamate dioxygenase ferredoxin reductase component: fdr.
  Phenylacetyl-CoA => Phenylacetic acid. Phenylacetyl-CoA + H2O <=> Phenylacetic acid + CoA (R09840, EC 3.1.2.-). Catalysed by acyl-CoA thioesterase: SPPYR_1735.
  Phenylpyruvate <=> L-Phenylalanine. L-Phenylalanine + 2-Oxoglutarate <=> Phenylpyruvate + L-Glutamate (R00694, EC 2.6.1.1, 2.6.1.57, 2.6.1.9). Catalysed by aspartate aminotransferase: aatA (SPPYR_0212); histidinol-phosphate aminotransferase: SPPYR_3592; aromatic-amino-acid transaminase: tatA (SPPYR_0715).
  D-Phenylalanine => Phenylpyruvate. D-Phenylalanine + H2O + Quinone <=> Phenylpyruvate + Ammonia + Hydroquinone (R01374, EC 1.4.5.1). Catalysed by D-amino-acid dehydrogenase: dadA (SPPYR_0388).
  Phenylpyruvate => 2-Hydroxyphenylacetate. Phenylpyruvate + Oxygen <=> 2-Hydroxyphenylacetate + CO2 (R01372, EC 1.13.11.27). Catalysed by 4-hydroxyphenylpyruvate dioxygenase: hpd (SPPYR_3196).
  Phenylacetaldehyde <=> Phenylacetic acid. Phenylacetaldehyde + NAD+ + H2O <=> Phenylacetic acid + NADH + H+ (R02536, EC 1.2.1.39). Catalysed by phenylacetaldehyde dehydrogenase: dhaS (SPPYR_0630).
  2-Phenylacetamide => Phenylacetic acid. 2-Phenylacetamide + H2O <=> Phenylacetic acid + Ammonia (R02540, EC 3.5.1.4). Catalysed by amidase: SPPYR_3151, SPPYR_1265.
  L-Phenylalanine => 2-Phenylacetamide. L-Phenylalanine + Oxygen <=> 2-Phenylacetamide + CO2 (R00698, EC 1.11.1.21). Catalysed by catalase-peroxidase: katG (SPPYR_0606).
  L-Phenylalanine => L-Tyrosine. Tetrahydrobiopterin + L-Phenylalanine + Oxygen <=> Dihydrobiopterin + L-Tyrosine + H2O (R01795, EC 1.14.16.1). Catalysed by phenylalanine-4-hydroxylase: phhA (SPPYR_0716), phhA (SPPYR_0265), phhA (SPPYR_2260).
